Phytohormone action > auxin > biosynthesis > indole-3-pyruvic acid (IPyA) pathway > tryptophan aminotransferase
Elaeis guineensis, MapMan bin assignment (PLAZA 5.0)

Identifier: 11.2.1.1.1
Parent bin: Phytohormone action > auxin > biosynthesis > indole-3-pyruvic acid (IPyA) pathway

Genes assigned to this bin (2):
- p5.00_sc03355_p0001
- p5.00_sc00079_p0022
